Glycolysis in Vibrio furnissii

Class: Carbohydrate degradation. Proteins placed by automatic annotation (unreviewed entries).

Sub-pathway: D-glyceraldehyde 3-phosphate and glycerone phosphate from D-glucose
Step 2 of 4: glucose-6-phosphate isomerase (EC 5.3.1.9). Genes: pgi (AMR76_22385, A0A0Q2MUY1)
  alpha-D-glucose 6-phosphate = beta-D-fructose 6-phosphate [RHEA:11816]
Step 3 of 4: 6-phosphofructokinase (EC 2.7.1.11). Genes: pfkA (AMR76_08440, A0A0Q2Y1K5)
  beta-D-fructose 6-phosphate + ATP = beta-D-fructose 1,6-bisphosphate + ADP + H(+) [RHEA:16109]
Step 4 of 4: fructose-bisphosphate aldolase (EC 4.1.2.13). Genes: AMR76_20650 (A0A0Q2RII1)
  beta-D-fructose 1,6-bisphosphate = D-glyceraldehyde 3-phosphate + dihydroxyacetone phosphate [RHEA:14729]

Sub-pathway: D-glyceraldehyde 3-phosphate from glycerone phosphate
Step 1 of 1: triose-phosphate isomerase (EC 5.3.1.1). Genes: tpiA (AMR76_08355, A0A0Q2SG29)
  D-glyceraldehyde 3-phosphate = dihydroxyacetone phosphate [RHEA:18585]

Sub-pathway: pyruvate from D-glyceraldehyde 3-phosphate
Step 2 of 5: phosphoglycerate kinase (EC 2.7.2.3). Genes: pgk (AMR76_20645, A0A0Q2QUX2)
  (2R)-3-phosphoglycerate + ATP = (2R)-3-phospho-glyceroyl phosphate + ADP [RHEA:14801]
Step 3 of 5: phosphoglycerate mutase (2,3-diphosphoglycerate-dependent) (EC 5.4.2.11); phosphoglycerate mutase (2,3-diphosphoglycerate-independent) (EC 5.4.2.12). Genes: gpmI (AMR76_20545, A0A0Q2MW53)
  (2R)-2-phosphoglycerate = (2R)-3-phosphoglycerate [RHEA:15901]
Step 4 of 5: phosphopyruvate hydratase (EC 4.2.1.11). Genes: eno (AMR76_15230, A0A0Q2UWS6)
  (2R)-2-phosphoglycerate = phosphoenolpyruvate + H2O [RHEA:10164]
Step 5 of 5: pyruvate kinase (EC 2.7.1.40). Genes: AMR76_20690 (A0A0Q2RIJ0), AMR76_10500 (A0A0Q2RP10)
  pyruvate + ATP = phosphoenolpyruvate + ADP + H(+) [RHEA:18157]
